C.cajan_19884 targets
Cajanus cajan, PlantRegMap

Method: promoter motif matches that lie in conserved elements or pass the FunTFBS conservation filter

Targets with a functional binding site (FunTFBS) (18):
C.cajan_03204, C.cajan_09075, C.cajan_09540, C.cajan_12105, C.cajan_13206, C.cajan_17283, C.cajan_18078, C.cajan_21507, C.cajan_24981, C.cajan_27538, C.cajan_29102, C.cajan_29165, C.cajan_32425, C.cajan_34120, C.cajan_34950, C.cajan_39901, C.cajan_41441, C.cajan_45823

Targets with a motif in a conserved element (75):
C.cajan_20860, C.cajan_04249, C.cajan_01638, C.cajan_14042, C.cajan_42374, C.cajan_42068, C.cajan_13000, C.cajan_42539, C.cajan_36755, C.cajan_12761, C.cajan_00347, C.cajan_01447, C.cajan_18889, C.cajan_45636, C.cajan_32960, C.cajan_16898, C.cajan_44560, C.cajan_17101, C.cajan_18978, C.cajan_43374, C.cajan_26714, C.cajan_28776, C.cajan_13018, C.cajan_27311, C.cajan_13582,
C.cajan_40981, C.cajan_23977, C.cajan_44636, C.cajan_18769, C.cajan_20995, C.cajan_20119, C.cajan_24338, C.cajan_03085, C.cajan_01721, C.cajan_26842, C.cajan_39888, C.cajan_46205, C.cajan_18817, C.cajan_23973, C.cajan_02496, C.cajan_09118, C.cajan_41118, C.cajan_27180, C.cajan_24331, C.cajan_00502, C.cajan_11477, C.cajan_03553, C.cajan_22287, C.cajan_23029, C.cajan_33705,
C.cajan_34908, C.cajan_05710, C.cajan_13199, C.cajan_09258, C.cajan_09821, C.cajan_03632, C.cajan_13590, C.cajan_13017, C.cajan_27937, C.cajan_22868, C.cajan_40077, C.cajan_20544, C.cajan_21497, C.cajan_07271, C.cajan_18047, C.cajan_26834, C.cajan_25141, C.cajan_42899, C.cajan_43849, C.cajan_05160, C.cajan_06021, C.cajan_11313, C.cajan_44770, C.cajan_04464, C.cajan_31670
